# Pentose and glucuronate interconversions - Desulfurobacterium thermolithotrophum
KEGG pathway dte00040
Organism: Desulfurobacterium thermolithotrophum (Prokaryotes > Bacteria > Aquificota > Desulfurobacterium)
Derived from the reference map by orthology, which does not show that the pathway is active here.
Only part of this genome's gene assignments is listed here.
Class: Metabolism > Carbohydrate metabolism

## Reactions
* UDP-glucose <=> UDP-glucuronate. UDP-glucose + H2O + 2 NAD+ <=> UDP-glucuronate + 2 NADH + 2 H+ (R00286, EC 1.1.1.22). Catalysed by UDPglucose 6-dehydrogenase: Dester_0598.
* D-Glucose 1-phosphate => UDP-glucose. UTP + D-Glucose 1-phosphate <=> Diphosphate + UDP-glucose (R00289, EC 2.7.7.9). Catalysed by UTP--glucose-1-phosphate uridylyltransferase: Dester_1404.
* D-Ribulose 5-phosphate <=> D-Xylulose 5-phosphate (R01529, EC 5.1.3.1). Catalysed by ribulose-phosphate 3-epimerase: Dester_0910.
* D-Ribulose 1-phosphate <=> Glycerone phosphate + Glycolaldehyde (R12696, EC 4.1.2.17). Catalysed by L-fuculose-phosphate aldolase: Dester_0646.
